Glycosphingolipid biosynthesis - lacto and neolacto series - Cyclopterus lumpus (lumpfish)
KEGG pathway clum00601
Organism: Cyclopterus lumpus (lumpfish) (Eukaryotes > Animals > Fishes > other Teleostei)
The steps and any description are KEGG's general ones. This genome's genes are matched to them by orthology.
Class: Metabolism > Glycan biosynthesis and metabolism

Glycosphingolipid biosynthesis, lacto-series, LacCer => Lc4Cer (module M00070, complete in this genome)
(1) Lactosylceramide => Lc3Cer. UDP-N-acetyl-D-glucosamine + Lactosylceramide <=> UDP + Lc3Cer (R05971, EC 2.4.1.206). Catalysed by beta-1,3-N-acetylglucosaminyltransferase 5: b3gnt5a (117729221), b3gnt5b (117746989).
(2) Lc3Cer => Lc4Cer. UDP-D-galactose + Lc3Cer <=> UDP + Lc4Cer (R06006, EC 2.4.1.86). Catalysed by beta-1,3-galactosyltransferase 1: 117740932, b3galt1b (117750812).

Further reactions
Lc3Cer => Paragloboside. UDP-D-galactose + Lc3Cer <=> UDP + Paragloboside (R05977, EC 2.4.1.275, 2.4.1.-). Catalysed by beta-1,4-galactosyltransferase 1: b4galt1l (117737607), 117749567; beta-1,4-galactosyltransferase 2: b4galt2 (117746224); beta-1,4-galactosyltransferase 3: si:dkey-199f5.8 (117727962), b4galt3 (117733609); beta-1,4-galactosyltransferase 4: b4galt4 (117743181).
Lc4Cer => 3'-isoLM1. CMP-N-acetylneuraminate + Lc4Cer <=> CMP + 3'-isoLM1 (R06153, EC 2.4.3.6). Catalysed by N-acetyllactosaminide alpha-2,3-sialyltransferase (sialyltransferase 6): st3gal3a (117729527), st3gal3b (117747122); beta-galactoside alpha-2,3-sialyltransferase (sialyltransferase 4C): st3gal4 (117741649).
Paragloboside => nLc5Cer. UDP-N-acetyl-D-glucosamine + Paragloboside <=> UDP + nLc5Cer (R05975, EC 2.4.1.149). Catalysed by N-acetyllactosaminide beta-1,3-N-acetylglucosaminyltransferase: b3gnt2a (117732982), 117737910, 117740120, b3gnt2b (117743776); beta-1,3-N-acetylglucosaminyltransferase 3: 117729613.
nLc5Cer => nLc6Cer. UDP-D-galactose + nLc5Cer <=> UDP + nLc6Cer (R06033, EC 2.4.1.-). Catalysed by beta-1,4-galactosyltransferase 1: b4galt1l, 117749567; beta-1,4-galactosyltransferase 3: si:dkey-199f5.8, b4galt3; beta-1,4-galactosyltransferase 4: b4galt4.
nLc6Cer => nLc7Cer. UDP-N-acetyl-D-glucosamine + nLc6Cer <=> UDP + nLc7Cer (R05974, EC 2.4.1.149). Catalysed by N-acetyllactosaminide beta-1,3-N-acetylglucosaminyltransferase: b3gnt2a, 117737910, 117740120, b3gnt2b; beta-1,3-N-acetylglucosaminyltransferase 3: 117729613.
VI2Fuc-nLc6 => (Gal)3 (Glc)1 (GlcNAc)2 (LFuc)2 (Cer)1. GDP-L-fucose + VI2Fuc-nLc6 <=> GDP + G00081 (R06076, EC 2.4.1.152). Catalysed by 4-galactosyl-N-acetylglucosaminide 3-alpha-L-fucosyltransferase: 117738986; galactoside alpha-1,3-fucosyltransferase 4: 117741718.
(Gal)3 (Glc)1 (GlcNAc)2 (LFuc)2 (Cer)1 => Trifucosyl Lewis y. GDP-L-fucose + G00081 <=> GDP + Trifucosyl Lewis y (R06227, EC 2.4.1.152, 2.4.1.-). Catalysed by 4-galactosyl-N-acetylglucosaminide 3-alpha-L-fucosyltransferase: 117738986; galactoside alpha-1,3-fucosyltransferase 4: 117741718.
nLc6Cer => V3Fuc-nLc6Cer. GDP-L-fucose + nLc6Cer <=> GDP + V3Fuc-nLc6Cer (R06038, EC 2.4.1.152, 2.4.1.-). Catalysed by 4-galactosyl-N-acetylglucosaminide 3-alpha-L-fucosyltransferase: 117738986; galactoside alpha-1,3-fucosyltransferase 4: 117741718.
V3Fuc-nLc6Cer => V3Fuc,III3Fuc-nLc6Cer. GDP-L-fucose + V3Fuc-nLc6Cer <=> GDP + V3Fuc,III3Fuc-nLc6Cer (R06221, EC 2.4.1.152, 2.4.1.-). Catalysed by 4-galactosyl-N-acetylglucosaminide 3-alpha-L-fucosyltransferase: 117738986; galactoside alpha-1,3-fucosyltransferase 4: 117741718.
nLc6Cer => III3Fuc-nLc6Cer. GDP-L-fucose + nLc6Cer <=> GDP + III3Fuc-nLc6Cer (R06230, EC 2.4.1.152, 2.4.1.-). Catalysed by 4-galactosyl-N-acetylglucosaminide 3-alpha-L-fucosyltransferase: 117738986; galactoside alpha-1,3-fucosyltransferase 4: 117741718.
IV2Fuc-nLc4Cer => III3,IV2Fuc-nLc4Cer. GDP-L-fucose + IV2Fuc-nLc4Cer <=> GDP + III3,IV2Fuc-nLc4Cer (R06095, EC 2.4.1.152, 2.4.1.-). Catalysed by 4-galactosyl-N-acetylglucosaminide 3-alpha-L-fucosyltransferase: 117738986; galactoside alpha-1,3-fucosyltransferase 4: 117741718.
Paragloboside => III3Fuc-nLc4Cer. GDP-L-fucose + Paragloboside <=> GDP + III3Fuc-nLc4Cer (R06025, EC 2.4.1.152, 2.4.1.-). Catalysed by 4-galactosyl-N-acetylglucosaminide 3-alpha-L-fucosyltransferase: 117738986; galactoside alpha-1,3-fucosyltransferase 4: 117741718.
Sialyl-3-paragloboside => 3',8'-LD1. CMP-N-acetylneuraminate + Sialyl-3-paragloboside <=> CMP + 3',8'-LD1 (R06032, EC 2.4.3.8). Catalysed by alpha-N-acetylneuraminate alpha-2,8-sialyltransferase (sialyltransferase 8A): st8sia1 (117726120).
Sialyl-3-paragloboside => IV3NeuAc,III3Fuc-nLc4Cer. GDP-L-fucose + Sialyl-3-paragloboside <=> GDP + IV3NeuAc,III3Fuc-nLc4Cer (R06075, EC 2.4.1.-). Catalysed by galactoside alpha-1,3-fucosyltransferase 4: 117741718; galactoside alpha-1,3-fucosyltransferase 7: fut7 (117740327).
nLc8Cer => (Gal)4 (Glc)1 (GlcNAc)3 (LFuc)1 (Cer)1. GDP-L-fucose + nLc8Cer <=> GDP + G00084 (R06039, EC 2.4.1.152, 2.4.1.-). Catalysed by 4-galactosyl-N-acetylglucosaminide 3-alpha-L-fucosyltransferase: 117738986; galactoside alpha-1,3-fucosyltransferase 4: 117741718.
(Gal)4 (Glc)1 (GlcNAc)3 (LFuc)1 (Cer)1 => (Gal)4 (Glc)1 (GlcNAc)3 (LFuc)2 (Cer)1. GDP-L-fucose + G00084 <=> GDP + G00085 (R06222, EC 2.4.1.152, 2.4.1.-). Catalysed by 4-galactosyl-N-acetylglucosaminide 3-alpha-L-fucosyltransferase: 117738986; galactoside alpha-1,3-fucosyltransferase 4: 117741718.
(Gal)4 (Glc)1 (GlcNAc)3 (LFuc)2 (Cer)1 => (Gal)4 (Glc)1 (GlcNAc)3 (LFuc)3 (Cer)1. GDP-L-fucose + G00085 <=> GDP + G00086 (R06224, EC 2.4.1.152, 2.4.1.-). Catalysed by 4-galactosyl-N-acetylglucosaminide 3-alpha-L-fucosyltransferase: 117738986; galactoside alpha-1,3-fucosyltransferase 4: 117741718.

Modules complete in this genome
Glycosphingolipid biosynthesis, lacto-series, LacCer => Lc4Cer (M00070)
Glycosphingolipid biosynthesis, neolacto-series, LacCer => nLc4Cer (M00071)
